MapMan bin: External stimuli response > symbiont > arbuscule branching > transcription factor (RAD1)
Species: Punica granatum
Database: MapMan bin assignment (PLAZA 5.0)
Identifier: 26.10.2.3
Parent bin: External stimuli response > symbiont > arbuscule branching

Genes assigned to this bin (4):
PGR031G3240, PGR044G1141, PGR083G2479, PGR119G2086
